# Protein modification > lipidation > Cys-linked prenylation > type-I protein prenyltransferase heterodimer > subunit beta

Organism: Marchantia polymorpha
Source: MapMan bin assignment (PLAZA 5.0)

Genes assigned to this bin (2):
- Mapoly0010s0084
- Mapoly0123s0027

Identifier: 18.3.2.1.2
Parent bin: Protein modification > lipidation > Cys-linked prenylation > type-I protein prenyltransferase heterodimer
